EMBL GEMs Micromonospora rhizosphaerae DSM 45431: Reactions with no subsystem
Organism: Micromonospora rhizosphaerae DSM 45431
21 reactions and 15 genes.

- NAD+ + 1-Propanol ⇌ H+ + NADH + Propanal in the cytosol. Alcohol dehydrogenase (propanol) (EC 1.1.1.202), encoded by WP_091342349.1.
- Arsenate + Reduced thioredoxin → Arsenite + H2O + Oxidized thioredoxin in the cytosol. Arsenate reductase (thioredoxin) (EC 1.20.4.4), encoded by WP_091343903.1.
- L-Homocysteine + L-Serine → H2O + L Cystathionine in the cytosol. Cystathionine b synthase, no gene assigned.
- H2O + L Cystathionine → 2-Oxobutanoate + L-Cysteine + Ammonium in the cytosol. Cystathionine g lyase, encoded by WP_091339897.1.
- L-Cysteine + H+ + NADPH → L-Alanine + Hydrogen sulfide + NADP+ in the cytosol. Cysteine lyase (nadph), encoded by WP_091345767.1.
- 0.000215957 10-Formyltetrahydrofolate + 0.497466 L-Alanine + 0.000215957 S-Adenosyl-L-methionine + 0.286451 L-Arginine + 0.233442 L-Asparagine + 0.233442 L-Aspartate + 52.4155 ATP + 0.00504062 Calcium + 0.00504062 Chloride + 0.000557809 CoA + 9.68419e-05 Co2+ + 0.129292 CTP + 0.000686609 Cu2+ + 0.0886878 L-Cysteine + 0.0253397 DATP + 0.0261638 DCTP + 0.0261638 DGTP + 0.0253397 DTTP + 0.000215957 FAD + 0.00650293 Fe2+ + 0.00756142 Fe3+ + 0.254849 L-Glutamine + 0.254849 L-Glutamate + 0.59329 Glycine + 0.208303 GTP + 47.0666 H2O + 0.0917461 L-Histidine + 0.281354 L-Isoleucine + 0.189029 Potassium + 0.436303 L-Leucine + 0.332324 L-Lysine + 0.148832 L-Methionine + 0.00840103 Magnesium + 0.000215957 5,10-Methylenetetrahydrofolate + 0.000669178 Mn2+ + 9.68419e-05 Menaquinol 8 + 0.00177318 NAD+ + 0.000432883 NADP+ + 0.179414 L-Phenylalanine + 0.214074 L-Proline + 0.000215957 Pyridoxal 5'-phosphate + 0.000215957 Riboflavin + 0.208977 L-Serine + 0.004201 Sulfate + 0.000215957 5,6,7,8-Tetrahydrofolate + 0.000215957 Thiamine diphosphate + 0.245675 L-Threonine + 0.0550478 L-Tryptophan + 0.133541 L-Tyrosine + 0.0968419 Undecaprenyl-diphospho-N-acetylmuramoyl-(N-acetylglucosamine)-L-ala-D-glu-meso-2,6-diaminopimeloyl-D-ala-D-ala + 0.139553 UTP + 0.409798 L-Valine + 0.000330231 Zinc → 52.2462 ADP + 52.2462 H+ + 52.242 Phosphate + 0.749462 Diphosphate in the cytosol. Biomass reaction, no gene assigned.
- H2 + 2 Ferredoxin (oxidized) 2[4Fe-4S] ⇌ 2 H+ + 2 Ferredoxin (reduced) 2[4Fe-4S] in the cytosol. ECHH 0, no gene assigned.
- (S)-3-Hydroxydodecanoyl-CoA ⇌ H2O + Trans Dodec 2 enoyl CoA in the cytosol. 3 hydroxyacyl CoA dehydratase  3 hydroxydodecanoyl CoA, encoded by WP_091336144.1 or WP_091337173.1.
- Acetoacetyl-CoA + H+ + NADH ⇌ NAD+ + S 3 Hydroxybutyryl CoA in the cytosol. 3 hydroxyacyl CoA dehydrogenase  acetoacetyl CoA, encoded by WP_091347279.1.
- S 3 Hydroxybutyryl CoA ⇌ Crotonoyl-CoA + H2O in the cytosol. 3 hydroxyacyl CoA dehydratase  3 hydroxybutanoyl CoA, encoded by WP_091336144.1 or WP_091337173.1.
- (S)-2-Acetolactate + H+ + NADPH → (R)-2,3-Dihydroxy-3-methylbutanoate + NADP+ in the cytosol. Acetohydroxy acid isomeroreductase (EC 1.1.1.86), encoded by WP_091339820.1.
- 3-Oxohexanoyl-CoA + CoA → Acetyl-CoA + Butanoyl-CoA in the cytosol. 3-ketoacyl-CoA thiolase (EC 2.3.1.9), encoded by WP_091336607.1 or WP_091337136.1 or WP_091338650.1.
- 3-Oxooctanoyl-CoA + CoA → Acetyl-CoA + Hexanoyl-CoA (n-C6:0CoA) in the cytosol. 3-ketoacyl-CoA thiolase (EC 2.3.1.9), encoded by WP_091336607.1 or WP_091337136.1 or WP_091338650.1.
- 3-Oxodecanoyl-CoA + CoA → Acetyl-CoA + Octanoyl-CoA (n-C8:0CoA) in the cytosol. 3-ketoacyl-CoA thiolase (EC 2.3.1.9), encoded by WP_091336607.1 or WP_091337136.1 or WP_091338650.1.
- 3-Oxododecanoyl-CoA + CoA → Acetyl-CoA + Decanoyl-CoA (n-C10:0CoA) in the cytosol. 3-ketoacyl-CoA thiolase (EC 2.3.1.9), encoded by WP_091336607.1 or WP_091337136.1 or WP_091338650.1.
- 3-Oxotetradecanoyl-CoA + CoA → Acetyl-CoA + Dodecanoyl-CoA (n-C12:0CoA) in the cytosol. 3-ketoacyl-CoA thiolase (EC 2.3.1.9), encoded by WP_091336607.1 or WP_091337136.1 or WP_091338650.1.
- 3-Oxohexadecanoyl-CoA + CoA → Acetyl-CoA + Tetradecanoyl-CoA (n-C14:0CoA) in the cytosol. 3-ketoacyl-CoA thiolase (EC 2.3.1.9), encoded by WP_091336607.1 or WP_091337136.1 or WP_091338650.1.
- H2O + 2-Oxopent-4-enoate → 4-Hydroxy-2-oxopentanoate in the cytosol. OP4ENH3 (EC 4.2.1.80), encoded by WP_091347042.1.
- 4-Hydroxy-2-oxopentanoate → Acetaldehyde + Pyruvate in the cytosol. HOPNTAL3 (EC 4.1.3.39), encoded by WP_091347044.1.
- 3-Phospho-D-glycerate ⇌ D-Glycerate 2-phosphate in the cytosol. Phosphoglycerate mutase (EC 5.4.2.12), encoded by WP_091346878.1.
- D-Glucose 6-phosphate + H2O → D-Glucose + Phosphate in the cytosol. PPGKr (EC 3.1.3.9), encoded by WP_091335831.1.

Genes: WP_091342349.1, WP_091343903.1, WP_091345767.1, WP_091339897.1, WP_091336144.1, WP_091337173.1, WP_091347279.1, WP_091347044.1, WP_091339820.1, WP_091336607.1, WP_091337136.1, WP_091338650.1, WP_091347042.1, WP_091346878.1, WP_091335831.1